# Cellular respiration > glycolysis > cytosolic glycolysis > fructose-bisphosphate aldolase (FBA)

Organism: Brachypodium distachyon
Source: MapMan bin assignment (PLAZA 5.0)

Genes assigned to this bin (2):
- LOC100825584 (fructose-bisphosphate aldolase 1, cytoplasmic)
- LOC100832935 (fructose-bisphosphate aldolase 5, cytosolic)

Identifier: 2.1.1.2
Parent bin: Cellular respiration > glycolysis > cytosolic glycolysis
